EMBL GEMs Salinimicrobium catena CGMCC 1 6101: Lipids
Organism: Salinimicrobium catena CGMCC 1 6101
7 reactions and 7 genes.
The model file names no subsystems; reactions are grouped by the subsystem or pathway that their identifiers have in BiGG, VMH, KEGG or MetaCyc, so a group may be only a fragment of its pathway.

reaction | equation | compartment | EC | gene rule | PMID
ACACT5r_1: Acetyl CoA C acyltransferase  decanoyl CoA | Acetyl-CoA + Decanoyl CoA <=> 3-Oxododecanoyl-CoA + Coenzyme A | cytosol | 2.3.1.16 | WP_093113943.1 | -
ACACT6r_1: Acetyl CoA C acyltransferase  dodecanoyl CoA | Acetyl-CoA + Dodecanoyl CoA n C120CoA <=> 3-Oxotetradecanoyl-CoA + Coenzyme A | cytosol | - | WP_093113943.1 | -
ACOAD20: Acyl CoA dehydrogenase  2 methylbutnoyl CoA | O2 + 2 2-Methylbutanoyl-CoA => 2 H2O + 2 Trans-2-Methylbut-2-enoyl-CoA | cytosol | 1.3.99.2 | WP_093113620.1 or WP_093113940.1 | -
ACOAD4_1: Acyl CoA dehydrogenase  decanoyl CoA | Nicotinamide adenine dinucleotide + Decanoyl CoA <=> Trans-Dec-2-enoyl-CoA + H+ + Nicotinamide adenine dinucleotide - reduced | cytosol | 1.1.1, 1.3.99.3 | WP_093113599.1 | -
ACOAD5_1: Acyl CoA dehydrogenase  dodecanoyl CoA | Nicotinamide adenine dinucleotide + Dodecanoyl CoA n C120CoA <=> H+ + Nicotinamide adenine dinucleotide - reduced + Trans Dodec 2 enoyl CoA | cytosol | - | WP_093113599.1 | -
HACOADr: 3 hydroxyacyl CoA dehydrogenase | Nicotinamide adenine dinucleotide + 3-Hydroxy-2-methylpropanoate => H+ + Nicotinamide adenine dinucleotide - reduced + S Methylmalonate semialdehyde | cytosol | - | WP_093113945.1 | -
KAS2: B-ketoacyl synthetase (n-C14:0) | Acetyl-CoA + 17 H+ + 6 Malonyl-CoA + 12 Nicotinamide adenine dinucleotide phosphate - reduced => 6 CO2 + 7 Coenzyme A + 5 H2O + 12 Nicotinamide adenine dinucleotide phosphate + Tetradecanoate (n-C14:0) | cytosol | 2.3.1.41 | WP_093111495.1 and WP_093113503.1 | -